Pentose and glucuronate interconversions - Nereida sp. NH-UV-3
KEGG pathway ner00040
Organism: Nereida sp. NH-UV-3 (Prokaryotes > Bacteria > Alphaproteobacteria > Nereida)
The steps and any description are KEGG's general ones. This genome's genes are matched to them by orthology.
Only part of this genome's gene assignments is listed here.
Class: Metabolism > Carbohydrate metabolism

Reactions
  UDP-glucose <=> UDP-glucuronate. UDP-glucose + H2O + 2 NAD+ <=> UDP-glucuronate + 2 NADH + 2 H+ (R00286, EC 1.1.1.22). Catalysed by UDPglucose 6-dehydrogenase: rkpK_1 (NeNHUV3_00090), rkpK_2 (NeNHUV3_12120).
  D-Xylose <=> D-Xylulose (R01432, EC 5.3.1.5). Catalysed by xylose isomerase: xylA (NeNHUV3_05050).
